Metabolic network seed_Seed300852_3 of Thermus thermophilus (strain ATCC 27634 / DSM 579 / HB8): one group of reactions.

- superoxide:superoxide oxidoreductase (rxn00206): 2 superoxide + 2 H(+) => H2O2 + O2 [cytoplasm]. Genes: peg.8

Group: Oxidoreductases: acting on superoxide as acceptor (EC 1.15)
